Flp/Tad pili in Coprococcus comes FDAARGOS 1339

Genome GCF_016904155.1 (Clostridia); 5 of 12 orthologous groups present.

- CpaB, Flp/Tad pilus assembly protein CpaB/RcpC (COG3745): I6K69_RS01205 (WP_008370658.1, 497 aa)
- CpaF, Flp/Tad pilus assembly ATPase CpaF/TadA (COG4962): I6K69_RS01200 (WP_008370668.1, 431 aa)
- TadB, Flp/Tad pilus assembly platform protein TadB (COG4965): I6K69_RS01190 (WP_008370673.1, 303 aa), I6K69_RS01195 (WP_008370671.1, 301 aa), I6K69_RS10385 (WP_022220444.1, 200 aa)
- TadC, Flp/Tad pilus assembly platform protein TadC (COG2064): I6K69_RS10390 (WP_204575756.1, 399 aa)
- TadD, Flp/Tad pilus assembly pilotin TadD, contains TPR repeats (COG5010): I6K69_RS13470 (WP_049938179.1, 184 aa)
Not found in this genome: CpaA (COG4960), CpaC (COG4964), CpaE (COG4963), Flp (COG3847), RcpB (COG6008), TadE (COG4961), TadF (COG6007)
